Hydrogen sulfide biosynthesis in Lachnellula willkommii

Class: Sulfur metabolism. Proteins placed by automatic annotation (unreviewed entries).

Sub-pathway: sulfite from sulfate
Step 1 of 3: sulfate adenylyltransferase (EC 2.7.7.4); adenylyl-sulfate kinase (EC 2.7.1.25). Genes: MET3 (LAWI1_G001926, A0A559MKF9)
  sulfate + ATP + H(+) = adenosine 5'-phosphosulfate + diphosphate [RHEA:18133]
  adenosine 5'-phosphosulfate + ATP = 3'-phosphoadenylyl sulfate + ADP + H(+) [RHEA:24152]
